PHAs Metabolism in Saccharophagus degradans 2 40
Subsystem of EMBL GEMs Saccharophagus degradans 2 40, a genome-scale metabolic model of Saccharophagus degradans 2 40. It holds 24 reactions and 2 genes.
The model file names no subsystems; reactions are grouped by the subsystem or pathway that their identifiers have in BiGG, VMH, KEGG or MetaCyc, so a group may be only a fragment of its pathway.

- (R)-3-Hydroxydecanoyl-[acyl-carrier protein] + CoA <-> Acyl carrier protein + (R)-Hydroxydecanoyl-CoA in the cytosol. 3 Hydroxyacyl ACPCoA Transacylase, no gene assigned.
- (R)-3-Hydroxydodecanoyl-[acyl-carrier protein] + CoA <-> Acyl carrier protein + (R)-3-Hydroxydodecanoyl-CoA in the cytosol. 3 Hydroxyacyl ACPCoA Transacylase, no gene assigned.
- (R)-3-Hydroxytetradecanoyl-[acyl-carrier protein] + CoA <-> Acyl carrier protein + (R)-3-hydroxytetradecanoyl-coa in the cytosol. 3 Hydroxyacyl ACPCoA Transacylase, no gene assigned.
- (R)-3-Hydroxyhexanoyl-[acyl-carrier protein] + CoA <-> Acyl carrier protein + (R)-Hydroxyhexanoyl-CoA in the cytosol. 3 Hydroxyacyl ACPCoA Transacylase, no gene assigned.
- (R)-3-Hydroxyoctanoyl-[acyl-carrier protein] + CoA <-> Acyl carrier protein + (R)-Hydroxyoctanoyl-CoA in the cytosol. 3 Hydroxyacyl ACPCoA Transacylase, no gene assigned.
- (R)-Hydroxyoctanoyl-CoA + Medium-chain length Polyhydroxyalkanoate growing. -> CoA + C8:0-Medium-chain length Polyhydroxyalkanoate. in the cytosol. PHAPC80, encoded by WP_011467808.1.
- CoA + C8:0-Medium-chain length Polyhydroxyalkanoate. -> (R)-Hydroxyoctanoyl-CoA + Medium-chain length Polyhydroxyalkanoate growing. in the cytosol. DPHAPC80, no gene assigned.
- 3-Oxooctanoyl-CoA + H+ + NADPH <-> NADP+ + (R)-Hydroxyoctanoyl-CoA in the cytosol. 3R  3 Hydroxyacyl CoANADP oxidoreductase (EC 1.1.1.36), encoded by WP_011468111.1.
- (R)-Hydroxydecanoyl-CoA + Medium-chain length Polyhydroxyalkanoate growing. -> CoA + C10:0-Medium-chain length Polyhydroxyalkanoate. in the cytosol. PHAPC100, encoded by WP_011467808.1.
- CoA + C10:0-Medium-chain length Polyhydroxyalkanoate. -> (R)-Hydroxydecanoyl-CoA + Medium-chain length Polyhydroxyalkanoate growing. in the cytosol. DPHAPC100, no gene assigned.
- 3-Oxodecanoyl-CoA + H+ + NADPH <-> NADP+ + (R)-Hydroxydecanoyl-CoA in the cytosol. 3R  3 Hydroxyacyl CoANADP oxidoreductase (EC 1.1.1.36), encoded by WP_011468111.1.
- (R)-3-Hydroxydodecanoyl-CoA + Medium-chain length Polyhydroxyalkanoate growing. -> CoA + C12:0-Medium-chain length Polyhydroxyalkanoate. in the cytosol. PHAPC120, encoded by WP_011467808.1.
- CoA + C12:0-Medium-chain length Polyhydroxyalkanoate. -> (R)-3-Hydroxydodecanoyl-CoA + Medium-chain length Polyhydroxyalkanoate growing. in the cytosol. DPHAPC120, no gene assigned.
- 3-Oxododecanoyl-CoA + H+ + NADPH <-> NADP+ + (R)-3-Hydroxydodecanoyl-CoA in the cytosol. R  Hydroxyacyl CoANADP oxidoreductase, encoded by WP_011468111.1.
- (R)-Hydroxydodecanoyl-5-en-CoA + Medium-chain length Polyhydroxyalkanoate growing. -> CoA + C12:1-Medium-chain length Polyhydroxyalkanoate. in the cytosol. PHAPC121, encoded by WP_011467808.1.
- CoA + C12:1-Medium-chain length Polyhydroxyalkanoate. -> (R)-Hydroxydodecanoyl-5-en-CoA + Medium-chain length Polyhydroxyalkanoate growing. in the cytosol. DPHAPC121, no gene assigned.
- (R)-3-hydroxytetradecanoyl-coa + Medium-chain length Polyhydroxyalkanoate growing. -> CoA + C14:0-Medium-chain length Polyhydroxyalkanoate. in the cytosol. PHAPC140, encoded by WP_011467808.1.
- CoA + C14:0-Medium-chain length Polyhydroxyalkanoate. -> (R)-3-hydroxytetradecanoyl-coa + Medium-chain length Polyhydroxyalkanoate growing. in the cytosol. DPHAPC140, no gene assigned.
- 3-Oxotetradecanoyl-CoA + H+ + NADPH <-> NADP+ + (R)-3-hydroxytetradecanoyl-coa in the cytosol. 3R  3 Hydroxyacyl CoANADP oxidoreductase (EC 1.1.1.36), encoded by WP_011468111.1.
- (R)-3-hydroxy-cis-myristol-7-eoyl-CoA + Medium-chain length Polyhydroxyalkanoate growing. -> CoA + C14:1-Medium-chain length Polyhydroxyalkanoate. in the cytosol. PHAPC141, encoded by WP_011467808.1.
- CoA + C14:1-Medium-chain length Polyhydroxyalkanoate. -> (R)-3-hydroxy-cis-myristol-7-eoyl-CoA + Medium-chain length Polyhydroxyalkanoate growing. in the cytosol. DPHAPC141, no gene assigned.
- (R)-Hydroxyhexanoyl-CoA + Medium-chain length Polyhydroxyalkanoate growing. -> CoA + C6:0-Medium-chain length Polyhydroxyalkanoate in the cytosol. PHAPC60, encoded by WP_011467808.1.
- CoA + C6:0-Medium-chain length Polyhydroxyalkanoate -> (R)-Hydroxyhexanoyl-CoA + Medium-chain length Polyhydroxyalkanoate growing. in the cytosol. DPHAPC60, no gene assigned.
- 3-Oxohexanoyl-CoA + H+ + NADPH <-> NADP+ + (R)-Hydroxyhexanoyl-CoA in the cytosol. 3R  3 Hydroxyacyl CoANADP oxidoreductase (EC 1.1.1.36), encoded by WP_011468111.1.